One subsystem of EMBL GEMs Rhodanobacter spathiphylli B39, a genome-scale metabolic model of Rhodanobacter spathiphylli B39: 11 reactions and 6 genes.
The model file names no subsystems; reactions are grouped by the subsystem or pathway that their identifiers have in BiGG, VMH, KEGG or MetaCyc, so a group may be only a fragment of its pathway.

reaction | equation | compartment | EC | gene rule | PMID
Arginase | L-Arginine + H2O -> Urea + L Ornithine | cytosol | 3.5.3.1 | WP_007808248.1 | -
Ornithine carbamoyltransferase | Carbamoyl phosphate + L Ornithine <-> L-Citrulline + H+ + Phosphate | cytosol | 2.1.3.3 | WP_007804777.1 | -
Dihydroxy acid dehydratase  2 3 dihydroxy 3 methylpentanoate | (R)-2,3-Dihydroxy-3-methylpentanoate -> H2O + R 2 Oxo 3 methylpentanoate | cytosol | - | - | -
Isoleucine dehydrogenase | H2O + L-Isoleucine + NAD+ <-> H+ + NADH + Ammonium + R 2 Oxo 3 methylpentanoate | cytosol | 1.4.1.20, 1.4.1.9 | WP_007806066.1 | -
Methylmalonate semialdehyde dehydrogenase  acylating | CoA + NAD+ + S Methylmalonate semialdehyde -> CO2 + NADH + Propanoyl-CoA | cytosol | - | - | -
O succinylhomoserine lyase  methanethiol | O-Succinyl-L-homoserine + Methanethiol -> H+ + L-Methionine + Succinate | cytosol | 4.2.99.9 | - | -
L methionine R oxide  H2O2 | Hydrogen peroxide + L-Methionine -> H2O + L methionine R oxide | cytosol | - | WP_007808894.1 | -
L methionine R oxide reductase  trdrd | Reduced thioredoxin + L methionine R oxide -> H2O + L-Methionine + Oxidized thioredoxin | cytosol | - | WP_007808894.1 | -
L methionine S oxide reductase  H2O2 | Hydrogen peroxide + L-Methionine -> H2O + L Methionine S oxide | cytosol | - | WP_007805100.1 | -
L methionine S oxide reductase  trdrd | Reduced thioredoxin + L Methionine S oxide -> H2O + L-Methionine + Oxidized thioredoxin | cytosol | 1.8.4.13, 1.8.4.14 | WP_007805100.1 | -
Tryptophanase  L cysteine | L-Cysteine + H2O -> H+ + Hydrogen sulfide + Ammonium + Pyruvate | cytosol | 4.4.1.1, 4.4.1.28, 4.4.1.8 | WP_007807584.1 | -

Genes: WP_007808248.1, WP_007806066.1, WP_007808894.1, WP_007805100.1, WP_007804777.1, WP_007807584.1

Subsystem: Amino acids and related molecules